# Protein translocation > nucleus > nucleocytoplasmic transport > nuclear pore complex (NPC) > nuclear basket > nucleoporin (NUP50)

Organism: Brassica rapa
Source: MapMan bin assignment (PLAZA 5.0)

Genes assigned to this bin (2):
- BraA05t20804Z
- BraA06t23402Z

Identifier: 23.5.1.1.5.1
Parent bin: Protein translocation > nucleus > nucleocytoplasmic transport > nuclear pore complex (NPC) > nuclear basket
